Pentose phosphate pathway in Desulfotomaculum hydrothermale Lam5 DSM 18033
Subsystem of EMBL GEMs Desulfotomaculum hydrothermale Lam5 DSM 18033, a genome-scale metabolic model of Desulfotomaculum hydrothermale Lam5 DSM 18033. It holds 8 reactions and 9 genes.
The model file names no subsystems; reactions are grouped by the subsystem or pathway that their identifiers have in BiGG, VMH, KEGG or MetaCyc, so a group may be only a fragment of its pathway.

1. Glucose 6 phosphate isomerase, EC 5.3.1.9
   D-Glucose 6-phosphate ⇌ Beta D glucose 6 phosphate  (cytosol)

2. Ribose-5-phosphate isomerase, EC 5.3.1.6
   Alpha-D-Ribose 5-phosphate ⇌ D-Ribulose 5-phosphate  (cytosol)
   Genes: WP_008411833.1

3. Ribulose 5-phosphate 3-epimerase, EC 5.1.3.1
   D-Ribulose 5-phosphate ⇌ D-Xylulose 5-phosphate  (cytosol)
   Genes: WP_008409949.1

4. Transketolase, EC 2.2.1.1
   Alpha-D-Ribose 5-phosphate + D-Xylulose 5-phosphate ⇌ Glyceraldehyde 3-phosphate + Sedoheptulose 7-phosphate  (cytosol)
   Genes: WP_008410522.1 and WP_008410523.1

5. Transaldolase, EC 2.2.1.2
   Glyceraldehyde 3-phosphate + Sedoheptulose 7-phosphate ⇌ D-Erythrose 4-phosphate + D-Fructose 6-phosphate  (cytosol)
   Genes: WP_008411812.1

6. Sedoheptulose 1,7-bisphosphate D-glyceraldehyde-3-phosphate-lyase, EC 4.1.2.13
   Sedoheptulose 1,7-bisphosphate ⇌ Dihydroxyacetone phosphate + D-Erythrose 4-phosphate  (cytosol)
   Genes: WP_008411811.1 or WP_008412459.1

7. Transketolase, EC 2.2.1.1
   D-Erythrose 4-phosphate + D-Xylulose 5-phosphate ⇌ D-Fructose 6-phosphate + Glyceraldehyde 3-phosphate  (cytosol)
   Genes: WP_008410522.1 and WP_008410523.1

8. Phosphofructokinase (s7p), EC 2.7.1.11
   ATP + Sedoheptulose 7-phosphate → ADP + H+ + Sedoheptulose 1,7-bisphosphate  (cytosol)
   Genes: WP_008409845.1 or WP_008413227.1